Pectin degradation in Rickenella mellea

Class: Glycan metabolism. Proteins placed by automatic annotation (unreviewed entries).

Sub-pathway: 2-dehydro-3-deoxy-D-gluconate from pectin
Step 1 of 5: pectinesterase (EC 3.1.1.11). Genes: BD410DRAFT_725208 (A0A4Y7Q0H2), BD410DRAFT_358680 (A0A4Y7Q0Y3)
  [(1->4)-alpha-D-galacturonosyl methyl ester](n) + n H2O = [(1->4)-alpha-D-galacturonosyl](n) + n methanol + n H(+) [RHEA:22380]

Not placed at a step:
Other members. Genes: BD410DRAFT_731587 (A0A4Y7PP13)
